Organism: Setaria viridis
Source: MapMan bin assignment (PLAZA 5.0)

Genes assigned to this bin (1):
- LOC117855901 (mini-chromosome maintenance complex-binding protein)

MapMan bin: Cell cycle organisation > DNA replication > preinitiation > MCM replicative DNA helicase complex > associated component ETG1
Identifier: 13.2.1.2.7
Parent bin: Cell cycle organisation > DNA replication > preinitiation > MCM replicative DNA helicase complex
